Cell wall organisation > pectin
Solanum tuberosum, MapMan bin assignment (Mercator4 v7, UniTato)

Identifier: 21.3
Parent bin: Cell wall organisation
Child terms with annotated genes: Cell wall organisation > pectin > modification and degradation (82); Cell wall organisation > pectin > homogalacturonan (109); Cell wall organisation > pectin > rhamnogalacturonan I (62); Cell wall organisation > pectin > rhamnogalacturonan II (7); Cell wall organisation > pectin > xylogalacturonan (8)

Cell wall organisation > pectin > modification and degradation (82):
- LOC102602358 (polygalacturonase non-catalytic subunit AroGP2-like)
- Soltu.DM.01G008300
- Soltu.DM.01G009330
- Soltu.DM.01G011760
- Soltu.DM.01G020040
- Soltu.DM.01G024930
- Soltu.DM.01G025270
- Soltu.DM.01G038110
- Soltu.DM.01G038160
- Soltu.DM.01G040720
- Soltu.DM.01G041220
- Soltu.DM.02G009950
- Soltu.DM.02G009960
- Soltu.DM.02G011180
- Soltu.DM.02G011190
- Soltu.DM.02G020450
- Soltu.DM.02G020460
- Soltu.DM.02G020500
- Soltu.DM.02G030360
- Soltu.DM.02G032040
- Soltu.DM.02G033640
- Soltu.DM.03G008540
- Soltu.DM.03G008580
- Soltu.DM.03G011300
- Soltu.DM.03G011510
- Soltu.DM.03G017820
- Soltu.DM.03G025090
- Soltu.DM.03G027030
- Soltu.DM.03G028220
- Soltu.DM.04G000570
- Soltu.DM.04G003740
- Soltu.DM.04G014020
- Soltu.DM.05G000640
- Soltu.DM.05G005040
- Soltu.DM.05G006330
- Soltu.DM.05G008440
- Soltu.DM.05G008450
- Soltu.DM.05G008460
- Soltu.DM.05G008480
- Soltu.DM.05G008490
- Soltu.DM.05G008500
- Soltu.DM.05G009050
- Soltu.DM.05G009220
- Soltu.DM.05G009350
- Soltu.DM.05G010370
- Soltu.DM.05G026200
- Soltu.DM.06G003080
- Soltu.DM.06G026130
- Soltu.DM.06G026970
- Soltu.DM.06G032360
- Soltu.DM.06G033620
- Soltu.DM.06G033950
- Soltu.DM.07G000300
- Soltu.DM.07G002250
- Soltu.DM.07G005830
- Soltu.DM.07G012570
- Soltu.DM.07G017040
- Soltu.DM.07G022080
- Soltu.DM.08G003110
- Soltu.DM.08G003120
- Soltu.DM.08G006000
- Soltu.DM.08G016030
- Soltu.DM.08G019800
- Soltu.DM.08G019840
- Soltu.DM.08G019890
- Soltu.DM.09G001010
- Soltu.DM.09G001020
- Soltu.DM.09G005200
- Soltu.DM.09G018370
- Soltu.DM.09G028450
- Soltu.DM.10G008190
- Soltu.DM.10G020540
- Soltu.DM.10G022860
- Soltu.DM.10G026840
- Soltu.DM.10G027150
- Soltu.DM.10G029040
- Soltu.DM.11G004550
- Soltu.DM.11G010800
- Soltu.DM.12G009730
- Soltu.DM.12G019660
- Soltu.DM.12G022200
- Soltu.DM.S000850

Cell wall organisation > pectin > homogalacturonan (109):
- Soltu.DM.03G015360
- Soltu.DM.07G027070
- Soltu.DM.03G015520
- Soltu.DM.10G019700
- Soltu.DM.03G015510
- Soltu.DM.03G015440
- Soltu.DM.01G027490
- Soltu.DM.11G008230
- Soltu.DM.08G023270
- Soltu.DM.01G031700
- Soltu.DM.02G001870
- Soltu.DM.07G006420
- Soltu.DM.01G032360
- Soltu.DM.06G000440
- Soltu.DM.02G019820
- Soltu.DM.01G017680
- Soltu.DM.07G025630
- Soltu.DM.06G012620
- Soltu.DM.10G030150
- Soltu.DM.05G024820
- Soltu.DM.06G012610
- Soltu.DM.07G025610
- Sotub09g028190
- Soltu.DM.01G025220
- Soltu.DM.06G013790
- Soltu.DM.03G011590
- Soltu.DM.01G045880
- Soltu.DM.01G038530
- Soltu.DM.08G000400
- Soltu.DM.03G015460
- Soltu.DM.01G039660
- Soltu.DM.09G022300
- Soltu.DM.12G001720
- Soltu.DM.01G049540
- Soltu.DM.01G021400
- Soltu.DM.05G022140
- Soltu.DM.10G019850
- Soltu.DM.05G022150
- Soltu.DM.07G025620
- Soltu.DM.01G038560
- Soltu.DM.07G006430
- Soltu.DM.09G023650
- Soltu.DM.05G019240
- Soltu.DM.01G029920
- Soltu.DM.08G025510
- Soltu.DM.03G037420
- Soltu.DM.03G011600
- Soltu.DM.03G015560
- Soltu.DM.01G039670
- Soltu.DM.01G021390
- Soltu.DM.09G028810
- Soltu.DM.03G015480
- Soltu.DM.01G031740
- Soltu.DM.10G020320
- Soltu.DM.03G015550
- Soltu.DM.05G023850
- Soltu.DM.05G016350
- Soltu.DM.07G014040
- Soltu.DM.02G027280
- Soltu.DM.09G016600
- Soltu.DM.10G018220
- Soltu.DM.10G019360
- Soltu.DM.11G008250
- Sotub11g022570
- Soltu.DM.10G020300
- Soltu.DM.03G015370
- Soltu.DM.03G015350
- Soltu.DM.12G002800
- Soltu.DM.10G014510
- Soltu.DM.10G013280
- Soltu.DM.08G024910
- Sotub03g026040
- Soltu.DM.04G035570
- Soltu.DM.07G027080
- Soltu.DM.03G022550
- Soltu.DM.06G000430
- Soltu.DM.02G024320
- Soltu.DM.01G012390
- Soltu.DM.08G001850
- Soltu.DM.01G032740
- Soltu.DM.03G015630
- Soltu.DM.12G026350
- Sotub10g025280
- Soltu.DM.07G013250
- Soltu.DM.10G020370
- Soltu.DM.10G020360
- Soltu.DM.04G032130
- Soltu.DM.01G021380
- Soltu.DM.02G005860
- Soltu.DM.01G025480
- Soltu.DM.02G023820
- Soltu.DM.06G035180
- Sotub03g032910
- Soltu.DM.01G031690
- Soltu.DM.12G025490
- Soltu.DM.02G021800
- Soltu.DM.03G015600
- Sotub09g013130
- Soltu.DM.03G015500
- Soltu.DM.03G025780
- Soltu.DM.09G023660
- Soltu.DM.11G023810
- Soltu.DM.03G015540
- Soltu.DM.11G011790
- Soltu.DM.09G020310
- Soltu.DM.12G001540
- Soltu.DM.01G039680
- Soltu.DM.03G037430
- Soltu.DM.01G029930

Cell wall organisation > pectin > rhamnogalacturonan I (62):
- Soltu.DM.01G009970
- Soltu.DM.01G024370
- Soltu.DM.01G024730
- Soltu.DM.01G044180
- Soltu.DM.01G049850
- Soltu.DM.02G011550
- Soltu.DM.02G017600
- Soltu.DM.02G022030
- Soltu.DM.02G024530
- Soltu.DM.02G026960
- Soltu.DM.03G002080
- Soltu.DM.03G028860
- Soltu.DM.03G036320
- Soltu.DM.04G008790
- Soltu.DM.04G029040
- Soltu.DM.04G029050
- Soltu.DM.04G029060
- Soltu.DM.04G029120
- Soltu.DM.04G031310
- Soltu.DM.04G031320
- Soltu.DM.04G031330
- Soltu.DM.04G031340
- Soltu.DM.04G031350
- Soltu.DM.04G035940
- Soltu.DM.04G036230
- Soltu.DM.04G036240
- Soltu.DM.04G036250
- Soltu.DM.04G036260
- Soltu.DM.04G038200
- Soltu.DM.05G000090
- Soltu.DM.05G010070
- Soltu.DM.05G010080
- Soltu.DM.05G021100
- Soltu.DM.06G022640
- Soltu.DM.06G022710
- Soltu.DM.06G025360
- Soltu.DM.06G034780
- Soltu.DM.07G011540
- Soltu.DM.07G012980
- Soltu.DM.07G024320
- Soltu.DM.09G019480
- Soltu.DM.09G019550
- Soltu.DM.09G019600
- Soltu.DM.09G029290
- Soltu.DM.10G000250
- Soltu.DM.10G004940
- Soltu.DM.10G012310
- Soltu.DM.10G017530
- Soltu.DM.10G026270
- Soltu.DM.10G030220
- Soltu.DM.11G002280
- Soltu.DM.11G002290
- Soltu.DM.11G002300
- Soltu.DM.11G002310
- Soltu.DM.11G009710
- Soltu.DM.11G017090
- Soltu.DM.11G022640
- Soltu.DM.12G005260
- Soltu.DM.12G006530
- Soltu.DM.12G009610
- Soltu.DM.12G014420
- Soltu.DM.12G025810

Cell wall organisation > pectin > rhamnogalacturonan II (7):
Soltu.DM.01G034380 Soltu.DM.03G019700 Soltu.DM.07G024360 Soltu.DM.02G034580 Soltu.DM.10G002320 Soltu.DM.11G026040 Soltu.DM.03G019300

Cell wall organisation > pectin > xylogalacturonan (8):
- Soltu.DM.12G026750
- Soltu.DM.05G016510
- Soltu.DM.10G021820
- Soltu.DM.10G024630
- Soltu.DM.12G020060
- Soltu.DM.07G014910
- Soltu.DM.08G010250
- Soltu.DM.09G004610
